MapMan bin: Cell cycle organisation > DNA replication > elongation > single-stranded-DNA binding RPA complex > component RPA1
Species: Capsicum annuum
Database: MapMan bin assignment (PLAZA 5.0)
Identifier: 13.2.3.5.1
Parent bin: Cell cycle organisation > DNA replication > elongation > single-stranded-DNA binding RPA complex

Genes assigned to this bin (3):
- CAN.G148.16
- CAN.G1427.10
- CAN.G1228.20
